MapMan bin: Vesicle trafficking > Golgi-ER retrograde trafficking > vesicle tethering > COG tethering complex > component COG4
Species: Oryza sativa ssp. japonica
Database: MapMan bin assignment (PLAZA 5.0)
Identifier: 22.2.3.1.4
Parent bin: Vesicle trafficking > Golgi-ER retrograde trafficking > vesicle tethering > COG tethering complex

Genes assigned to this bin (1):
- LOC9267023 (conserved oligomeric Golgi complex subunit 4)
